# Arginine and proline metabolism - Methanocaldococcus bathoardescens
KEGG pathway mjh00330
Organism: Methanocaldococcus bathoardescens (Prokaryotes > Archaea > Methanobacteriota > Methanocaldococcus)
Derived from the reference map by orthology, which does not show that the pathway is active here.
Class: Metabolism > Amino acid metabolism

Polyamine biosynthesis, arginine => agmatine => putrescine => spermidine (module M00133, complete in this genome)
(1) L-Arginine => Agmatine. L-Arginine <=> Agmatine + CO2 (R00566, EC 4.1.1.19). Catalysed by arginine decarboxylase: JH146_0887.
(2) Agmatine => Putrescine. Agmatine + H2O <=> Putrescine + Urea (R01157, EC 3.5.3.11). Catalysed by agmatinase: JH146_0884.
(3) New starting compound: S-Adenosyl-L-methionine => S-Adenosylmethioninamine. S-Adenosyl-L-methionine + H+ <=> S-Adenosylmethioninamine + CO2 (R00178, EC 4.1.1.50). Catalysed by S-adenosylmethionine decarboxylase: JH146_0886.
(4) S-Adenosylmethioninamine + Putrescine => Spermidine. S-Adenosylmethioninamine + Putrescine <=> 5'-Methylthioadenosine + Spermidine (R01920, EC 2.5.1.16). Catalysed by spermidine synthase: JH146_0885.

Further reactions
  N-Methylhydantoin <=> N-Carbamoylsarcosine. ATP + N-Methylhydantoin + 2 H2O <=> ADP + Orthophosphate + N-Carbamoylsarcosine (R03187, EC 3.5.2.14). Catalysed by N-methylhydantoinase A: JH146_1265; N-methylhydantoinase B: JH146_1267.
  L-erythro-4-Hydroxyglutamate => (4R)-4-Hydroxy-2-oxoglutarate. L-erythro-4-Hydroxyglutamate + 2-Oxoglutarate <=> (4R)-4-Hydroxy-2-oxoglutarate + L-Glutamate (R05052, EC 2.6.1.1). Catalysed by aspartate aminotransferase: JH146_0757.

Other genes on the map
  JH146_1502: LOR/SDH bifunctional protein conserved domain protein [K28013; EC 4.3.1.12]

Modules complete in this genome
  Polyamine biosynthesis, arginine => agmatine => putrescine => spermidine (M00133)
